Organism: Aegilops tauschii
Source: MapMan bin assignment (PLAZA 5.0)

Genes assigned to this bin (6):
AET1Gv20017100, AET2Gv20511300, AET3Gv20013400, AET4Gv20330600, AET4Gv20602300, AET7Gv21017100

MapMan bin: Enzyme classification > EC_5 isomerases > EC_5.2 cis-trans-isomerase
Identifier: 50.5.2
Parent bin: Enzyme classification > EC_5 isomerases
